Organism: Pyruvatibacter mobilis CGMCC 1.15125, genome GCF_012848855.1 (Alphaproteobacteria); 15 of 15 orthologous groups of one pathway present.

- NuoB, NADH:ubiquinone oxidoreductase 20 kD subunit (chain B) or related Fe-S oxidoreductase (COG0377; EC 7.1.1.2): HG718_RS07740 (WP_160587549.1, 200 aa)
- NuoD, NADH:ubiquinone oxidoreductase 49 kD subunit (chain D) (COG0649; EC 7.1.1.2): HG718_RS07730 (WP_160587550.1, 408 aa)
- NuoK, NADH:ubiquinone oxidoreductase subunit 11 or 4L (chain K) (COG0713; EC 7.1.1.2): HG718_RS07695 (WP_027841393.1, 102 aa)
- NuoA, NADH:ubiquinone oxidoreductase subunit 3 (chain A) (COG0838; EC 7.1.1.2): HG718_RS07745 (WP_027841383.1, 121 aa)
- NuoJ, NADH:ubiquinone oxidoreductase subunit 6 (chain J) (COG0839; EC 7.1.1.2): HG718_RS07700 (WP_160587553.1, 204 aa)
- NuoC, NADH:ubiquinone oxidoreductase 27 kD subunit (chain C) (COG0852; EC 7.1.1.2): HG718_RS07735 (WP_027841385.1, 209 aa)
- NuoH, NADH:ubiquinone oxidoreductase subunit 1 (chain H) (COG1005; EC 7.1.1.2): HG718_RS07710 (WP_027841390.1, 341 aa)
- NuoN, NADH:ubiquinone oxidoreductase subunit 2 (chain N) (COG1007; EC 7.1.1.2): HG718_RS07680 (WP_160587556.1, 472 aa)
- NuoM, NADH:ubiquinone oxidoreductase subunit 4 (chain M) (COG1008; EC 7.1.1.2): HG718_RS07685 (WP_160587555.1, 507 aa)
- NuoL, Membrane H+-translocase/NADH:ubiquinone oxidoreductase subunit 5 (chain L)/Multisubunit Na+/H+ antiporter, MnhA subunit (COG1009; EC 7.1.1.2): HG718_RS06155 (WP_205345673.1, 507 aa), HG718_RS07690 (WP_160587554.1, 643 aa)
- NuoG, NADH dehydrogenase/NADH:ubiquinone oxidoreductase 75 kD subunit (chain G) (COG1034; EC 7.1.1.2): HG718_RS07715 (WP_160587615.1, 701 aa)
- NuoI, Formate hydrogenlyase subunit 6/NADH:ubiquinone oxidoreductase 23 kD subunit (chain I) (COG1143; EC 7.1.1.2): HG718_RS07705 (WP_027841391.1, 163 aa)
- NuoF, NADH:ubiquinone oxidoreductase, NADH-binding 51 kD subunit (chain F) (COG1894; EC 7.1.1.2): HG718_RS07720 (WP_160587552.1, 433 aa)
- NuoE, NADH:ubiquinone oxidoreductase 24 kD subunit (chain E) (COG1905; EC 7.1.1.2): HG718_RS07725 (WP_160587551.1, 206 aa)
- NDUFA12, NADH:ubiquinone oxidoreductase NDUFA12 subunit (Leigh syndrome) (COG3761): HG718_RS08115 (WP_027840121.1, 127 aa)

Pathway or system: NADH dehydrogenase.
